Pathway: Steroid degradation - Ferroplasma acidarmanus
KEGG pathway fac00984
Organism: Ferroplasma acidarmanus (Prokaryotes > Archaea > Thermoplasmatota > Ferroplasma)
Genes are placed on KEGG's reference pathway by orthology. The organism may not use every step.
Class: Metabolism > Xenobiotics biodegradation and metabolism

## Reactions
- 3-[(3aS,4S,5R,7aS)-5-Hydroxy-7a-methyl-1-oxooctahydro-1H-inden-4-yl]-3-oxopropanoyl-CoA => Acetyl-CoA + (3aS,4S,5R,7aS)-5-Hydroxy-7a-methyl-1-oxooctahydro-1H-indene-4-carboxyl-CoA. 3-[(3aS,4S,5R,7aS)-5-Hydroxy-7a-methyl-1-oxooctahydro-1H-inden-4-yl]-3-oxopropanoyl-CoA + CoA <=> (3aS,4S,5R,7aS)-5-Hydroxy-7a-methyl-1-oxooctahydro-1H-indene-4-carboxyl-CoA + Acetyl-CoA (R13479, EC 2.3.1.16). Catalysed by acetyl-CoA acyltransferase: FACI_IFERC01G0326, FACI_IFERC01G1532.
- 9-Carboxy-6-methyl-3,7-dioxononanoyl-CoA => Acetyl-CoA + 7-Carboxy-4-methyl-5-oxoheptanoyl-CoA. 9-Carboxy-6-methyl-3,7-dioxononanoyl-CoA + CoA <=> 7-Carboxy-4-methyl-5-oxoheptanoyl-CoA + Acetyl-CoA (R13483, EC 2.3.1.16). Catalysed by acetyl-CoA acyltransferase: FACI_IFERC01G0326, FACI_IFERC01G1532.
- 3,24-Dioxocholest-4-en-26-oyl-CoA => Propanoyl-CoA + 3-Oxochol-4-en-24-oyl-CoA. 3,24-Dioxocholest-4-en-26-oyl-CoA + CoA <=> 3-Oxochol-4-en-24-oyl-CoA + Propanoyl-CoA (R13467, EC 2.3.1.16). Catalysed by acetyl-CoA acyltransferase: FACI_IFERC01G0326, FACI_IFERC01G1532.
- 3,22-Dioxochol-4-en-24-oyl-CoA => Acetyl-CoA + 3-Oxopregnene-20-carboxyl-CoA. 3,22-Dioxochol-4-en-24-oyl-CoA + CoA <=> 3-Oxopregnene-20-carboxyl-CoA + Acetyl-CoA (R13471, EC 2.3.1.16). Catalysed by acetyl-CoA acyltransferase: FACI_IFERC01G0326, FACI_IFERC01G1532.
